2015348.3 (emmamglass/ProbioticsAndWomensHealth): Valine, leucine and isoleucine degradation
Organism: Burkholderia aenigmatica
25 reactions and 85 genes.
The model file names no subsystems; reactions are grouped by the subsystem or pathway that their identifiers have in BiGG, VMH, KEGG or MetaCyc, so a group may be only a fragment of its pathway.
The model names genes by KEGG entries, such as bur:Bcep18194_B1319. These are probably homologs, not this organism's own genes.

1. Methylglutaconyl-Coa Hydratase (rxn32471_c), EC 4.2.1.18
   HMG-CoA <=> 3-Methylglutaconyl-CoA + H2O  (cytosol)
   Genes: bur:Bcep18194_B1319 or bsem:WJ12_32195

2. Acetyl-Coa C-Acyltransferase (rxn33120_c), EC 2.3.1.16, 2.3.1.9
   2-Methylacetoacetyl-CoA + CoA <=> Propionyl-CoA + Acetyl-CoA  (cytosol)
   Genes: bur:Bcep18194_B0263 or bur:Bcep18194_A6046 or bur:Bcep18194_A3629 or hyr:BSY239_2778

3. Methylmalonate-Semialdehyde Dehydrogenase (Acylating) (rxn35548_c), EC 1.2.1.27
   (2S)-2-methyl-3-oxopropanoate + NAD + CoA <=> NADH + CO2 + Propionyl-CoA  (cytosol)
   Genes: bct:GEM_4590 or bur:Bcep18194_B1697 or bur:Bcep18194_A4576 or bcai:K788_0004367 or bur:Bcep18194_B0716

4. Propionyl-Coa Carboxylase (rxn20619_c), EC 6.4.1.3
   ATP + Propionyl-CoA + H2CO3 => ADP + Phosphate + H+ + D-methylmalonyl-CoA  (cytosol)
   Genes: cga:Celgi_2495

5. Methylmalonyl-Coa Epimerase (rxn01996_c), EC 5.1.99.1
   L-methylmalonyl-CoA <=> D-methylmalonyl-CoA  (cytosol)
   Genes: bmec:WJ16_28155 or asac:ATHSA_1120

6. 3-Hydroxy-2-methylpropanoate:NAD+ oxidoreductase (rxn35544_c), EC 1.1.1.31, 1.1.1.35
   (2R)-3-hydroxy-2-methylpropanoate + NAD <=> NADH + H+ + (2S)-2-methyl-3-oxopropanoate  (cytosol)
   Genes: sro:Sros_6151 or cyt:cce_2482 or rrs:RoseRS_1237 or bur:Bcep18194_B0717 or bced:DM42_3941 or bpm:BURPS1710b_0030 or alv:Alvin_3064 or agg:C1N71_08175 or min:Minf_0770 or mauu:NCTC10437_02754 or now:GBF35_33965 or bcon:NL30_12895

7. Isovaleryl-Coa Dehydrogenase (rxn27956_c), EC 1.3.8.4, 1.3.99.10, 1.3.99.3
   Isovaleryl-CoA + FAD <=> FADH2 + Dimethylacryloyl-CoA  (cytosol)
   Genes: rpt:Rpal_1908 or pla:Plav_0775 or bic:LMTR13_05485 or sen:SACE_5025 or sand:H3309_14440 or aza:AZKH_1933 or pdr:H681_19735 or rrs:RoseRS_2972 or bgq:X265_30600 or bcon:NL30_24880 or pfib:PI93_021360 or rpa:RPA4798 or fre:Franean1_4497 or bam:Bamb_6270 or bcep:APZ15_12915 or reh:H16_B0913 or bcep:APZ15_17935 or strc:AA958_29420 or boz:DBV39_08730 or rhq:IM25_17325 or mav:MAV_1877 or rpt:Rpal_0885 or bcon:NL30_25760 or bcep:APZ15_22670

8. Enoyl-Coa Hydratase, 3-Hydroxyisovaleryl-Coa Forming (rxn35541_c), EC 4.2.1.17
   H2O + Dimethylacryloyl-CoA <=> 3-Hydroxyisovaleryl-CoA  (cytosol)
   Genes: cbw:RR42_s1904 or bur:Bcep18194_B1436 or mesp:C1M53_19125 or bur:Bcep18194_A3631 or asoc:CB4_02579 or scy:SCATT_50870 or bur:Bcep18194_B1434 or dex:HWD60_13890 or bcon:NL30_27650

9. Beta-Methylcrotonyl-Coa Carboxylase (rxn27997_c), EC 6.4.1.4
   ATP + H2CO3 + Dimethylacryloyl-CoA => ADP + Phosphate + H+ + 3-Methylglutaconyl-CoA  (cytosol)
   Genes: bcep:APZ15_22665 or bur:Bcep18194_B0426

10. (S)-3-Hydroxyisobutyryl-CoA hydro-lyase (rxn02949_c), EC 4.2.1.17
   Methacrylyl-CoA + H2O <=> (S)-3-Hydroxyisobutyryl-CoA  (cytosol)
   Genes: cbw:RR42_s1904 or bur:Bcep18194_B1436 or mesp:C1M53_19125 or bur:Bcep18194_A3631 or asoc:CB4_02579 or scy:SCATT_50870 or bur:Bcep18194_B1434 or dex:HWD60_13890 or bcon:NL30_27650

11. Unsaturated Acyl-Coa Hydratase (rxn37861_c), EC 4.2.1.17
   2-methyl-3-hydroxy-butyryl-CoA <=> Tiglyl-CoA + H2O  (cytosol)
   Genes: cbw:RR42_s1904 or bur:Bcep18194_B1436 or mesp:C1M53_19125 or bur:Bcep18194_A3631 or asoc:CB4_02579 or scy:SCATT_50870 or bur:Bcep18194_B1434 or dex:HWD60_13890 or bcon:NL30_27650

12. Valine Transaminase (rxn38055_c), EC 2.6.1.42, 2.6.1.6
   L-Valine + 2-Oxoglutarate <=> L-Glutamate + 3-Methyl-2-oxobutanoate  (cytosol)
   Genes: bcon:NL30_31890 or bcen:DM39_2715

13. L-3-Amino-isobutanoate:2-oxoglutarate aminotransferase (rxn02926_c), EC 2.6.1.22
   2-Oxoglutarate + L-3-Amino-isobutyrate <=> L-Glutamate + 3-Oxo-2-methylpropanoate  (cytosol)
   Genes: bpyr:ABD05_25030

14. Isoleucine Transaminase (rxn38053_c), EC 2.6.1.42
   L-Isoleucine + 2-Oxoglutarate <=> L-Glutamate + 3MOP  (cytosol)
   Genes: bcon:NL30_31890 or bcen:DM39_2715

15. BRANCHED-CHAINAMINOTRANSFERLEU-RXN (rxn38054_c), EC 2.6.1.42, 2.6.1.6, 2.6.1.67
   L-Leucine + 2-Oxoglutarate <=> 4MOP + L-Glutamate  (cytosol)
   Genes: bcon:NL30_31890 or bcen:DM39_2715

16. L-leucine:NAD+ oxidoreductase(deaminating) (rxn00804_c), EC 1.4.1.9
   L-Leucine + H2O + NAD <=> 4MOP + NADH + NH3 + H+  (cytosol)
   Genes: ase:ACPL_4325

17. 3-methyl-2-oxobutanoate dehydrogenase, 4-Methyl-2-oxopentanoate transforming (rxn35554_c), EC 1.2.4.4
   TPP + H+ + 4MOP <=> 3-Methyl-1-hydroxybutyl-TPP + CO2  (cytosol)
   Genes: bcon:NL30_09480 or psub:Pelsub_P0923 or bur:Bcep18194_A4361 or phm:PSMK_10410

18. 3-methyl-2-oxobutanoate dehydrogenase, 3-Methyl-2-oxopentanoate transforming (rxn35553_c), EC 1.2.4.4
   TPP + H+ + 3MOP <=> 2-Methyl-1-hydroxybutyl-TPP + CO2  (cytosol)
   Genes: bcon:NL30_09480 or psub:Pelsub_P0923 or bur:Bcep18194_A4361 or phm:PSMK_10410

19. (S)-Methylmalonate semialdehyde:NAD+ oxidoreductase (rxn32720_c), EC 1.2.1.3
   H2O + NAD + 3-Oxo-2-methylpropanoate <=> Methylmalonate + NADH + 2 H+  (cytosol)
   Genes: bstl:BBJ41_29840 or ctt:CtCNB1_3907 or cbw:RR42_s1907 or bur:Bcep18194_A5054 or bxe:Bxe_A0172 or bur:Bcep18194_C6785 or aab:A4R43_30060 or bur:Bcep18194_A5745 or cnc:CNE_BB1p05400 or bcep:APZ15_22865 or bur:Bcep18194_C7546 or cari:FNU76_16185 or sld:T261_0279

20. L-Alanine:3-oxopropanoate aminotransferase (rxn02925_c), EC 2.6.1.18
   L-Alanine + 3-Oxo-2-methylpropanoate <=> L-3-Amino-isobutyrate + Pyruvate  (cytosol)
   Genes: bceo:I35_5295

21. L-Valine:NAD+ oxidoreductase(deaminating) (rxn01045_c), EC 1.4.1.-, 1.4.1.23, 1.4.1.9
   H2O + NAD + L-Valine <=> NADH + NH3 + H+ + 3-Methyl-2-oxobutanoate  (cytosol)
   Genes: ase:ACPL_4325

22. 3-methyl-2-oxobutanoate dehydrogenase (rxn35549_c), EC 1.2.4.4
   TPP + H+ + 3-Methyl-2-oxobutanoate <=> CO2 + 2-Methyl-1-hydroxypropyl-TPP  (cytosol)
   Genes: bcon:NL30_09480 or psub:Pelsub_P0923 or bur:Bcep18194_A4361 or phm:PSMK_10410

23. 3-methyl-2-oxobutanoate dehydrogenase, 2-Methyl-1-hydroxypropyl-ThPP transforming (rxn35551_c), EC 1.2.4.4
   2-Methyl-1-hydroxypropyl-TPP + Lipoamide <=> TPP + S-(2-Methylpropionyl)-dihydrolipoamide  (cytosol)
   Genes: bcon:NL30_09480 or psub:Pelsub_P0923 or bur:Bcep18194_A4361 or phm:PSMK_10410

24. Dihydrolipoyllysine-Residue (2-Methylpropanoyl)Transferase, Isobutyryl-Coa Forming (rxn35538_c), EC 2.3.1.168
   CoA + S-(2-Methylpropionyl)-dihydrolipoamide <=> Dihydrolipoamide + Isobutyryl-CoA  (cytosol)
   Genes: bur:Bcep18194_A4362

25. (R)-Methylmalonyl-Coa Coa-Carbonylmutase (rxn20202_c), EC 5.4.99.2
   L-methylmalonyl-CoA <=> Succinyl-CoA  (cytosol)
   Genes: lis:LIL_20263

Genes: bur:Bcep18194_B1319, bsem:WJ12_32195, bur:Bcep18194_B0263, bur:Bcep18194_A6046, bur:Bcep18194_A3629, hyr:BSY239_2778, bct:GEM_4590, bur:Bcep18194_B1697, bur:Bcep18194_A4576, bcai:K788_0004367, bur:Bcep18194_B0716, sro:Sros_6151, cyt:cce_2482, rrs:RoseRS_1237, bur:Bcep18194_B0717, bced:DM42_3941, bpm:BURPS1710b_0030, alv:Alvin_3064, agg:C1N71_08175, min:Minf_0770, mauu:NCTC10437_02754, now:GBF35_33965, bcon:NL30_12895, bmec:WJ16_28155, asac:ATHSA_1120, rpt:Rpal_1908, pla:Plav_0775, bic:LMTR13_05485, sen:SACE_5025, sand:H3309_14440, aza:AZKH_1933, pdr:H681_19735, rrs:RoseRS_2972, bgq:X265_30600, bcon:NL30_24880, pfib:PI93_021360, rpa:RPA4798, fre:Franean1_4497, bam:Bamb_6270, bcep:APZ15_12915, reh:H16_B0913, bcep:APZ15_17935, strc:AA958_29420, boz:DBV39_08730, rhq:IM25_17325, mav:MAV_1877, rpt:Rpal_0885, bcon:NL30_25760, bcep:APZ15_22670, bstl:BBJ41_29840, ctt:CtCNB1_3907, cbw:RR42_s1907, bur:Bcep18194_A5054, bxe:Bxe_A0172, bur:Bcep18194_C6785, aab:A4R43_30060, bur:Bcep18194_A5745, cnc:CNE_BB1p05400, bcep:APZ15_22865, bur:Bcep18194_C7546, cari:FNU76_16185, sld:T261_0279, bceo:I35_5295, cbw:RR42_s1904, bur:Bcep18194_B1436, mesp:C1M53_19125, bur:Bcep18194_A3631, asoc:CB4_02579, scy:SCATT_50870, bur:Bcep18194_B1434, dex:HWD60_13890, bcon:NL30_27650, bpyr:ABD05_25030, bcon:NL30_31890, bcen:DM39_2715, bcep:APZ15_22665, bur:Bcep18194_B0426, ase:ACPL_4325, cga:Celgi_2495, bcon:NL30_09480, psub:Pelsub_P0923, bur:Bcep18194_A4361, phm:PSMK_10410, lis:LIL_20263, bur:Bcep18194_A4362